Pathway: Thiamine metabolism - Purpureocillium takamizusanense
KEGG pathway ptkz00730
Organism: Purpureocillium takamizusanense (Eukaryotes > Fungi > Ascomycetes > Sordariomycetes)
The steps and any description are KEGG's general ones. This genome's genes are matched to them by orthology.
Class: Metabolism > Metabolism of cofactors and vitamins

## Thiamine biosynthesis, pyridoxal-5P => TMP/thiamine/TPP (module M00898, complete in this genome)
1) Glycine + NAD+ => ADP-5-ethyl-4-methylthiazole-2-carboxylate. NAD+ + Glycine + [Protein]-L-cysteine <=> ADP-5-ethyl-4-methylthiazole-2-carboxylate + Nicotinamide + [Protein]-dehydroalanine + 3 H2O (R10685, EC 2.4.2.60). Catalysed by cysteine-dependent adenosine diphosphate thiazole synthase: THI4 (JDV02_002359).
2) ADP-5-ethyl-4-methylthiazole-2-carboxylate => 2-(2-Carboxy-4-methylthiazol-5-yl)ethyl phosphate. Reaction R10711. No gene is listed for this step.
3) New starting compound: Pyridoxal phosphate => 4-Amino-2-methyl-5-(phosphooxymethyl)pyrimidine. Pyridoxal phosphate + L-Histidine <=> 4-Amino-2-methyl-5-(phosphooxymethyl)pyrimidine (R10686). Catalysed by pyrimidine precursor biosynthesis enzyme: nmt1 (JDV02_008732).
4) 4-Amino-2-methyl-5-(phosphooxymethyl)pyrimidine => 4-Amino-5-hydroxymethyl-2-methylpyrimidine diphosphate. ATP + 4-Amino-2-methyl-5-(phosphooxymethyl)pyrimidine <=> ADP + 4-Amino-5-hydroxymethyl-2-methylpyrimidine diphosphate (R04509, EC 2.7.4.7). Catalysed by hydroxymethylpyrimidine/phosphomethylpyrimidine kinase / thiaminase: THI20 (JDV02_003611).
5) 4-Amino-5-hydroxymethyl-2-methylpyrimidine diphosphate + 2-(2-Carboxy-4-methylthiazol-5-yl)ethyl phosphate => Thiamin monophosphate. 4-Amino-5-hydroxymethyl-2-methylpyrimidine diphosphate + 2-(2-Carboxy-4-methylthiazol-5-yl)ethyl phosphate <=> Thiamin monophosphate + Diphosphate + CO2 (R10712, EC 2.5.1.3). Catalysed by thiamine-phosphate diphosphorylase / hydroxyethylthiazole kinase: THI6 (JDV02_000833).
6) Thiamin monophosphate => Thiamine. Thiamin monophosphate + H2O <=> Thiamine + Orthophosphate (R02135, EC 3.1.3.1, 3.1.3.2). Catalysed by alkaline phosphatase: PHO8 (JDV02_003634); acid phosphatase: JDV02_006687, JDV02_007504; low molecular weight phosphotyrosine protein phosphatase: stp1 (JDV02_006967).
7) Thiamine => Thiamin diphosphate. ATP + Thiamine <=> AMP + Thiamin diphosphate (R00619, EC 2.7.6.2). Catalysed by thiamine pyrophosphokinase: THI80 (JDV02_002398).

## Further reactions
* 5-(2-Hydroxyethyl)-4-methylthiazole => 4-Methyl-5-(2-phosphooxyethyl)thiazole. ATP + 5-(2-Hydroxyethyl)-4-methylthiazole <=> ADP + 4-Methyl-5-(2-phosphooxyethyl)thiazole (R04448, EC 2.7.1.50). Catalysed by thiamine-phosphate diphosphorylase / hydroxyethylthiazole kinase: THI6.
* 4-Amino-5-hydroxymethyl-2-methylpyrimidine => 4-Amino-2-methyl-5-(phosphooxymethyl)pyrimidine. ATP + 4-Amino-5-hydroxymethyl-2-methylpyrimidine <=> ADP + 4-Amino-2-methyl-5-(phosphooxymethyl)pyrimidine (R03471, EC 2.7.1.49). Catalysed by hydroxymethylpyrimidine/phosphomethylpyrimidine kinase / thiaminase: THI20.
* 4-Amino-5-hydroxymethyl-2-methylpyrimidine diphosphate + 4-Methyl-5-(2-phosphooxyethyl)thiazole => Thiamin monophosphate. 4-Amino-5-hydroxymethyl-2-methylpyrimidine diphosphate + 4-Methyl-5-(2-phosphooxyethyl)thiazole <=> Diphosphate + Thiamin monophosphate (R03223, EC 2.5.1.3). Catalysed by thiamine-phosphate diphosphorylase / hydroxyethylthiazole kinase: THI6.
* Thiamin diphosphate => Thiamin triphosphate. Thiamin diphosphate + ADP <=> Thiamin triphosphate + AMP (R11319, EC 2.7.4.3). Catalysed by adenylate kinase: ADK1 (JDV02_005911).
* Thiamine => 4-Amino-5-hydroxymethyl-2-methylpyrimidine + 5-(2-Hydroxyethyl)-4-methylthiazole. Thiamine + H2O <=> 4-Amino-5-hydroxymethyl-2-methylpyrimidine + 5-(2-Hydroxyethyl)-4-methylthiazole + H+ (R02133, EC 3.5.99.2). Catalysed by hydroxymethylpyrimidine/phosphomethylpyrimidine kinase / thiaminase: THI20.
* 4-Amino-5-aminomethyl-2-methylpyrimidine => 4-Amino-5-hydroxymethyl-2-methylpyrimidine. 4-Amino-5-aminomethyl-2-methylpyrimidine + H2O <=> 4-Amino-5-hydroxymethyl-2-methylpyrimidine + Ammonia (R09993, EC 3.5.99.2). Catalysed by hydroxymethylpyrimidine/phosphomethylpyrimidine kinase / thiaminase: THI20.
* [Enzyme]-cysteine + L-Cysteine => [Enzyme]-S-sulfanylcysteine. [Enzyme]-cysteine + L-Cysteine <=> [Enzyme]-S-sulfanylcysteine + L-Alanine (R07460, EC 2.8.1.7). Catalysed by cysteine desulfurase: NFS1 (JDV02_002265).

## Modules complete in this genome
* Thiamine biosynthesis, pyridoxal-5P => TMP/thiamine/TPP (M00898)
